Vesicle trafficking > post-Golgi trafficking > clathrin coated vesicle (CCV) machinery > AP-4 vacuole cargo adaptor complex > medium subunit mu (AP4M)
Lotus japonicus, MapMan bin assignment (PLAZA 5.0)

Identifier: 22.3.1.5.3
Parent bin: Vesicle trafficking > post-Golgi trafficking > clathrin coated vesicle (CCV) machinery > AP-4 vacuole cargo adaptor complex

Genes assigned to this bin (2):
- Lj1g0009159
- LjContig00408g0002388
